Organism: Saccharospirillum mangrovi HK-33, genome GCF_003367315.1 (Gammaproteobacteria); 10 of 12 orthologous groups of one pathway present.

- MetL1, Aspartate kinase (COG0527; EC 2.7.2.4): DW349_RS05795 (WP_108126815.1, 410 aa), DW349_RS16985 (WP_108126543.1, 478 aa)
  L-aspartate + ATP = 4-phospho-L-aspartate + ADP
- Asd, Aspartate-semialdehyde dehydrogenase (COG0136; EC 1.2.1.11): DW349_RS09705 (WP_108125433.1, 370 aa)
  L-aspartate 4-semialdehyde + phosphate + NADP(+) = 4-phospho-L-aspartate + NADPH + H(+)
- DapA, 4-hydroxy-tetrahydrodipicolinate synthase (COG0329; EC 4.3.3.7): DW349_RS06100 (WP_108124815.1, 291 aa)
  L-aspartate 4-semialdehyde + pyruvate = (2S,4S)-4-hydroxy-2,3,4,5-tetrahydrodipicolinate + H2O + H(+)
- DapB, 4-hydroxy-tetrahydrodipicolinate reductase (COG0289; EC 1.17.1.8): DW349_RS14460 (WP_108123902.1, 266 aa)
  (1) (S)-2,3,4,5-tetrahydrodipicolinate + NAD(+) + H2O = (2S,4S)-4-hydroxy-2,3,4,5-tetrahydrodipicolinate + NADH + H(+). (2) (S)-2,3,4,5-tetrahydrodipicolinate + NADP(+) + H2O = (2S,4S)-4-hydroxy-2,3,4,5-tetrahydrodipicolinate + NADPH + H(+)
- DapD, Tetrahydrodipicolinate N-succinyltransferase (COG2171; EC 2.3.1.117): DW349_RS05595 (WP_108126885.1, 342 aa)
  (S)-2,3,4,5-tetrahydrodipicolinate + succinyl-CoA + H2O = (S)-2-succinylamino-6-oxoheptanedioate + CoA
- AbgB, N-acetyldiaminopimelate deacetylase (COG1473; EC 3.5.1.47): DW349_RS10765 (WP_232819320.1, 396 aa)
  N-acetyl-(2S,6S)-2,6-diaminopimelate + H2O = (2S,6S)-2,6-diaminopimelate + acetate
- DapF, Diaminopimelate epimerase (COG0253; EC 5.1.1.7): DW349_RS01095 (WP_108125836.1, 275 aa)
  (2S,6S)-2,6-diaminopimelate = meso-2,6-diaminopimelate
- LysA, Diaminopimelate decarboxylase (COG0019; EC 4.1.1.20): DW349_RS01100 (WP_108125837.1, 421 aa)
  meso-2,6-diaminopimelate + H(+) = L-lysine + CO2
- ARO8, 2-aminoadipate aminotransferase (COG1167; EC 2.6.1.39): DW349_RS06505 (WP_108124742.1, 463 aa), DW349_RS07665 (WP_108124524.1, 496 aa), DW349_RS11795 (WP_108125131.1, 465 aa), DW349_RS12325 (WP_108125035.1, 478 aa), DW349_RS12380 (WP_108125026.1, 481 aa), DW349_RS16340 (WP_108124250.1, 479 aa)
  L-2-aminoadipate + 2-oxoglutarate = 2-oxoadipate + L-glutamate
- LysX, LysW-2-aminoadipate ligase (COG0189; EC 6.3.2.43): DW349_RS00720 (WP_108125768.1, 481 aa), DW349_RS01080 (WP_108125833.1, 299 aa), DW349_RS04320 (WP_108126084.1, 354 aa), DW349_RS15055 (WP_108124009.1, 317 aa), DW349_RS16450 (WP_108124271.1, 275 aa)
  [amino-group carrier protein]-C-terminal-L-glutamate + L-2-aminoadipate + ATP = [amino-group carrier protein]-C-terminal-N-(1,4-dicarboxybutan-1-yl)-L-glutamine + ADP + phosphate + H(+)
Not found in this genome: Lys2b (COG3320), Saccharopine reductase (COG1748)

Pathway or system: Lysine biosynthesis.
